# Alanine, aspartate and glutamate metabolism - Dehalogenimonas sp. WBC-2
KEGG pathway dew00250
Organism: Dehalogenimonas sp. WBC-2 (Prokaryotes > Bacteria > Chloroflexota > Dehalogenimonas)
The steps and any description are KEGG's general ones. This genome's genes are matched to them by orthology.
Class: Metabolism > Amino acid metabolism

## Reactions
* L-Glutamate <=> Ammonia + 2-Oxoglutarate. L-Glutamate + NADP+ + H2O <=> 2-Oxoglutarate + Ammonia + NADPH + H+ (R00248, EC 1.4.1.13). Catalysed by glutamate synthase (NADPH) small chain: DGWBC_0167.
* L-Glutamine + 2-Oxoglutarate => L-Glutamate. 2 L-Glutamate + NADP+ <=> L-Glutamine + 2-Oxoglutarate + NADPH + H+ (R00114, EC 1.4.1.13). Catalysed by glutamate synthase (NADPH) small chain: DGWBC_0167.
* L-Glutamate => L-Glutamine. ATP + L-Glutamate + Ammonia <=> ADP + Orthophosphate + L-Glutamine (R00253, EC 6.3.1.2). Catalysed by glutamine synthetase: glnN (DGWBC_0695), DGWBC_0702, DGWBC_0704.
* L-Glutamine => Ammonia + L-Glutamate. L-Glutamine + H2O <=> L-Glutamate + Ammonia (R00256, EC 3.5.1.2, 6.3.5.5). Catalysed by carbamoyl-phosphate synthase large subunit: DGWBC_1187; carbamoyl-phosphate synthase small subunit: DGWBC_1186; phosphoribosylformylglycinamidine synthase subunit PurQ / glutaminase: DGWBC_0355.
* L-Glutamine => Carbamoyl phosphate. 2 ATP + L-Glutamine + HCO3- + H2O <=> 2 ADP + Orthophosphate + L-Glutamate + Carbamoyl phosphate (R00575, EC 6.3.5.5). Catalysed by carbamoyl-phosphate synthase large subunit: DGWBC_1187; carbamoyl-phosphate synthase small subunit: DGWBC_1186.
* L-Glutamine => D-Glucosamine 6-phosphate. L-Glutamine + D-Fructose 6-phosphate <=> L-Glutamate + D-Glucosamine 6-phosphate (R00768, EC 2.6.1.16). Catalysed by glutamine---fructose-6-phosphate transaminase (isomerizing): DGWBC_0740, DGWBC_0892.
* L-Glutamine => 5-Phosphoribosylamine. 5-Phosphoribosylamine + Diphosphate + L-Glutamate <=> L-Glutamine + 5-Phospho-alpha-D-ribose 1-diphosphate + H2O (R01072, EC 2.4.2.14). Catalysed by amidophosphoribosyltransferase: DGWBC_1215.
* Pyruvate => L-Alanine. L-Alanine + NAD+ + H2O <=> Pyruvate + Ammonia + NADH + H+ (R00396, EC 1.4.1.1). Catalysed by alanine dehydrogenase: DGWBC_1193.
* L-Aspartate => Oxaloacetate. L-Aspartate + H2O + Oxygen <=> Oxaloacetate + Ammonia + Hydrogen peroxide (R00357, EC 1.4.3.16). Catalysed by L-aspartate oxidase: DGWBC_0371.
* L-Aspartate => N6-(1,2-Dicarboxyethyl)-AMP. GTP + IMP + L-Aspartate <=> GDP + Orthophosphate + N6-(1,2-Dicarboxyethyl)-AMP (R01135, EC 6.3.4.4). Catalysed by adenylosuccinate synthase: DGWBC_1105.
* N6-(1,2-Dicarboxyethyl)-AMP => Fumarate. N6-(1,2-Dicarboxyethyl)-AMP <=> Fumarate + AMP (R01083, EC 4.3.2.2). Catalysed by adenylosuccinate lyase: DGWBC_0786.
* L-Aspartate => N-Carbamoyl-L-aspartate. Carbamoyl phosphate + L-Aspartate <=> Orthophosphate + N-Carbamoyl-L-aspartate (R01397, EC 2.1.3.2). Catalysed by aspartate carbamoyltransferase catalytic subunit: DGWBC_1184.
* L-Aspartate => N-(L-Arginino)succinate. ATP + L-Citrulline + L-Aspartate <=> AMP + Diphosphate + N-(L-Arginino)succinate (R01954, EC 6.3.4.5). Catalysed by argininosuccinate synthase: DGWBC_1205.
* N-(L-Arginino)succinate => Fumarate. N-(L-Arginino)succinate <=> Fumarate + L-Arginine (R01086, EC 4.3.2.1). Catalysed by argininosuccinate lyase: DGWBC_1206.
